Glyoxylate cycle in Edaphosphingomonas fennica

Class: Carbohydrate metabolism. Proteins placed by automatic annotation (unreviewed entries).

Sub-pathway: (S)-malate from isocitrate
Step 2 of 2: malate synthase (EC 2.3.3.9). Genes: glcB (CV103_13170, A0A2T4HU33)
  glyoxylate + acetyl-CoA + H2O = (S)-malate + CoA + H(+) [RHEA:18181]
